Thyroid hormone biosynthesis in Athene cunicularia

Class: Hormone biosynthesis. Proteins placed by automatic annotation (unreviewed entries).

Member: NAD(P)H oxidase (H2O2-forming) (EC 1.6.3.1). Genes: LOC113483989 (A0A663M4W2)
  NADPH + O2 + H(+) = H2O2 + NADP(+) [RHEA:11260]
  NADH + O2 + H(+) = H2O2 + NAD(+) [RHEA:11264]
Member: NAD(P)H oxidase (H2O2-forming) (EC 1.6.3.1). Genes: LOC113483989 (A0A663M493)
  NADH + O2 + H(+) = H2O2 + NAD(+) [RHEA:11264]
  NADPH + O2 + H(+) = H2O2 + NADP(+) [RHEA:11260]
